(R)-mevalonate degradation in Billgrantia tianxiuensis

Class: Metabolic intermediate metabolism. Proteins placed by automatic annotation (unreviewed entries).

Sub-pathway: (S)-3-hydroxy-3-methylglutaryl-CoA from (R)-mevalonate
Step 1 of 1: hydroxymethylglutaryl-CoA reductase (EC 1.1.1.88). Genes: EKK97_04420 (A0A6I6SQW6)
  (R)-mevalonate + 2 NAD(+) + CoA = (3S)-3-hydroxy-3-methylglutaryl-CoA + 2 NADH + 2 H(+) [RHEA:14833]
